Arginine biosynthesis - Aureimonas sp. SA4125
KEGG pathway auz00220
Organism: Aureimonas sp. SA4125 (Prokaryotes > Bacteria > Alphaproteobacteria > Aureimonas)
Projected from a reference pathway through KEGG orthologs, so not all of it need apply to this organism.
Class: Metabolism > Amino acid metabolism

## Ornithine biosynthesis, glutamate => ornithine (module M00028, complete in this genome)
(1) L-Glutamate => N-Acetyl-L-glutamate. Acetyl-CoA + L-Glutamate <=> CoA + N-Acetyl-L-glutamate (R00259, EC 2.3.1.1). Catalysed by glutamate N-acetyltransferase / amino-acid N-acetyltransferase: argJ (Sa4125_36510).
(2) N-Acetyl-L-glutamate => N-Acetyl-L-glutamate 5-phosphate. ATP + N-Acetyl-L-glutamate <=> ADP + N-Acetyl-L-glutamate 5-phosphate (R02649, EC 2.7.2.8). Catalysed by acetylglutamate kinase: argB (Sa4125_02350).
(3) N-Acetyl-L-glutamate 5-phosphate => N-Acetyl-L-glutamate 5-semialdehyde. N-Acetyl-L-glutamate 5-semialdehyde + Orthophosphate + NADP+ <=> N-Acetyl-L-glutamate 5-phosphate + NADPH + H+ (R03443, EC 1.2.1.38). Catalysed by N-acetyl-gamma-glutamyl-phosphate reductase: argC (Sa4125_16330).
(4) N-Acetyl-L-glutamate 5-semialdehyde => N-Acetylornithine. N-Acetylornithine + 2-Oxoglutarate <=> N-Acetyl-L-glutamate 5-semialdehyde + L-Glutamate (R02283, EC 2.6.1.11). Catalysed by acetylornithine/N-succinyldiaminopimelate aminotransferase: argD (Sa4125_11070).
(5) N-Acetylornithine => L-Ornithine. N-Acetylornithine + H2O <=> Acetate + L-Ornithine (R00669, EC 3.5.1.16). Catalysed by acetylornithine deacetylase: Sa4125_24400, Sa4125_40480. Alternatively: N-Acetylornithine + L-Glutamate <=> L-Ornithine + N-Acetyl-L-glutamate (R02282, EC 2.3.1.35). Catalysed by glutamate N-acetyltransferase / amino-acid N-acetyltransferase: argJ.

## Arginine biosynthesis, ornithine => arginine (module M00844, complete in this genome)
(1) Carbamoyl phosphate + L-Ornithine => L-Citrulline. Carbamoyl phosphate + L-Ornithine <=> Orthophosphate + L-Citrulline (R01398, EC 2.1.3.3). Catalysed by ornithine carbamoyltransferase: arcB (Sa4125_11080).
(2) L-Citrulline + L-Aspartate => N-(L-Arginino)succinate. ATP + L-Citrulline + L-Aspartate <=> AMP + Diphosphate + N-(L-Arginino)succinate (R01954, EC 6.3.4.5). Catalysed by argininosuccinate synthase: argG (Sa4125_42270).
(3) N-(L-Arginino)succinate => L-Arginine + Fumarate. N-(L-Arginino)succinate <=> Fumarate + L-Arginine (R01086, EC 4.3.2.1). Catalysed by argininosuccinate lyase: argH1 (Sa4125_36900).

## Ornithine-ammonia cycle (module M00978, partly present)
(1) Ammonia => L-Glutamine. ATP + L-Glutamate + Ammonia <=> ADP + Orthophosphate + L-Glutamine (R00253, EC 6.3.1.2). Catalysed by glutamine synthetase: Sa4125_03240, glnA (Sa4125_10760), Sa4125_11510, glnA3 (Sa4125_22430).
(2) L-Glutamine => Carbamoyl phosphate. 2 ATP + L-Glutamine + HCO3- + H2O <=> 2 ADP + Orthophosphate + L-Glutamate + Carbamoyl phosphate (R00575, EC 6.3.5.5). Catalysed by carbamoyl-phosphate synthase large subunit: carB (Sa4125_33150); carbamoyl-phosphate synthase small subunit: carA (Sa4125_33130).
(3) Carbamoyl phosphate => L-Citrulline. Reaction R01398 (arcB), as in step 1 of module M00844.
(4) L-Citrulline => N-(L-Arginino)succinate. Reaction R01954 (argG), as in step 2 of module M00844.
(5) N-(L-Arginino)succinate => L-Arginine. Reaction R01086 (argH1), as in step 3 of module M00844.
(6) L-Arginine => CO2 + Ammonia. Reaction R13308. No gene is listed for this step.

## Further reactions
- N-Acetyl-L-citrulline => L-Citrulline. N-Acetyl-L-citrulline + H2O <=> Acetate + L-Citrulline (R09107, EC 3.5.1.16). Catalysed by acetylornithine deacetylase: Sa4125_24400, Sa4125_40480.
- L-Arginine => L-Ornithine + Urea. L-Arginine + H2O <=> L-Ornithine + Urea (R00551, EC 3.5.3.1). Catalysed by arginase: Sa4125_08590.
- L-Glutamate <=> Ammonia. L-Glutamate + NAD+ + H2O <=> 2-Oxoglutarate + Ammonia + NADH + H+ (R00243, EC 1.4.1.2). Catalysed by glutamate dehydrogenase: Sa4125_43620.
- L-Glutamine => Ammonia. L-Glutamine + H2O <=> L-Glutamate + Ammonia (R00256, EC 3.5.1.2, 6.3.5.5). Catalysed by glutaminase: glsA (Sa4125_03260); carbamoyl-phosphate synthase large subunit: carB; carbamoyl-phosphate synthase small subunit: carA; phosphoribosylformylglycinamidine synthase subunit PurQ / glutaminase: purQ (Sa4125_26060).
- Urea <=> Urea-1-carboxylate. ATP + Urea + HCO3- <=> ADP + Orthophosphate + Urea-1-carboxylate (R00774, EC 6.3.4.6). Catalysed by urea/guanidine carboxylase: Sa4125_19420.
- Urea-1-carboxylate => CO2. Urea-1-carboxylate + H2O <=> 2 CO2 + 2 Ammonia (R00005, EC 3.5.1.54). Catalysed by allophanate hydrolase: Sa4125_19410.
- Urea => Ammonia + HCO3-. Urea + 2 H2O <=> HCO3- + 2 Ammonia (R13420, EC 3.5.1.5). Catalysed by urease subunit alpha: ureC (Sa4125_38310); urease subunit beta: ureB (Sa4125_38340); urease subunit gamma: ureA (Sa4125_38370).
- 2-Oxoglutarate => L-Glutamate. L-Aspartate + 2-Oxoglutarate <=> Oxaloacetate + L-Glutamate (R00355, EC 2.6.1.1). Catalysed by aspartate aminotransferase: aatA (Sa4125_33230).

## Modules complete in this genome
- Ornithine biosynthesis, glutamate => ornithine (M00028)
- Arginine biosynthesis, ornithine => arginine (M00844)
